Fatty acid beta-oxidation in Metarhizium album ARSEF 1941

Class: Lipid metabolism. Proteins placed by automatic annotation (unreviewed entries).

Member: enoyl-CoA hydratase 2 (EC 4.2.1.119); (3R)-hydroxyacyl-CoA dehydrogenase (EC 1.1.1.n12). Genes: MAM_06331 (A0A0B2WQ18)
  a (3R)-3-hydroxyacyl-CoA = a (2E)-enoyl-CoA + H2O [RHEA:26526]
  a (3R)-3-hydroxyacyl-CoA + NAD(+) = a 3-oxoacyl-CoA + NADH + H(+) [RHEA:32711]
Other members. Genes: MAM_05582 (A0A0B2WSP2)
